MapMan bin: Chromatin organisation > DNA methylation > ROS1-mediated DNA demethylation > ROS1-recruitment complex > transposon-derived factor HDP2
Species: Carpinus fangiana
Database: MapMan bin assignment (PLAZA 5.0)
Identifier: 12.5.3.2.5
Parent bin: Chromatin organisation > DNA methylation > ROS1-mediated DNA demethylation > ROS1-recruitment complex

Genes assigned to this bin (1):
- Cfa013306
